AGORA2 Proteus vulgaris NCTC10376: Nucleotide interconversion
Organism: Proteus vulgaris NCTC10376
66 reactions and 42 genes.
Reactions are grouped by the subsystem they have in other AGORA2 strains.

- 2,3-cyclic UMP(1-) + H2O → 3-UMP(2-) + H+ in the cytoplasm. 2,3-Cyclic UMP 3-nucleotidohydrolase (EC 3.1.4.16), encoded by Proteus_vulgaris_NCTC10376__.RAST.CDS.1460.
- 2,3-Cyclic CMP + H2O → 3-cmp + H+ in the cytoplasm. 2,3-Cyclic CMP 3-nucleotidohydrolase (EC 3.1.4.16), encoded by Proteus_vulgaris_NCTC10376__.RAST.CDS.1460.
- 2,3-Cyclic AMP + H2O → 3-AMP(2-) + H+ in the cytoplasm. 2,3-Cyclic AMP 3-nucleotidohydrolase (EC 3.1.4.16), encoded by Proteus_vulgaris_NCTC10376__.RAST.CDS.1460.
- 2,3-Cyclic GMP + H2O → 3-GMP + H+ in the cytoplasm. 2,3-Cyclic GMP 3-nucleotidohydrolase (EC 3.1.4.16), encoded by Proteus_vulgaris_NCTC10376__.RAST.CDS.1460.
- AMP + ATP ⇌ 2 ADP in the cytoplasm. Adenylate Kinase (EC 2.7.4.3), encoded by Proteus_vulgaris_NCTC10376__.RAST.CDS.2983.
- ATP → 3,5-cyclic AMP(1-) + Diphosphate in the cytoplasm. Adenylate Cyclase (EC 4.6.1.1), encoded by Proteus_vulgaris_NCTC10376__.RAST.CDS.1916 or Proteus_vulgaris_NCTC10376__.RAST.CDS.2815 or Proteus_vulgaris_NCTC10376__.RAST.CDS.614 or Proteus_vulgaris_NCTC10376__.RAST.CDS.1916 or Proteus_vulgaris_NCTC10376__.RAST.CDS.2815 or Proteus_vulgaris_NCTC10376__.RAST.CDS.614.
- ADPribose + H2O → AMP + 2 H+ + alpha-D-Ribose 5-phosphate in the cytoplasm. ADPribose Diphosphatase (EC 3.6.1.13), encoded by Proteus_vulgaris_NCTC10376__.RAST.CDS.2827.
- L-aspartate + GTP + IMP → N6-(1,2-Dicarboxyethyl)-AMP + GDP + 2 H+ + phosphate in the cytoplasm. Adenylosuccinate Synthase (EC 6.3.4.4), encoded by Proteus_vulgaris_NCTC10376__.RAST.CDS.1881.
- AMP + H2O → Adenine + alpha-D-Ribose 5-phosphate in the cytoplasm. AMP nucleosidase (EC 3.2.2.4), encoded by Proteus_vulgaris_NCTC10376__.RAST.CDS.4056.
- Adenosine + phosphate ⇌ Adenine + alpha-D-Ribose 1-phosphate in the cytoplasm. Purine-Nucleoside Phosphorylase (Adenosine) (EC 2.4.2.1), encoded by Proteus_vulgaris_NCTC10376__.RAST.CDS.1229 or Proteus_vulgaris_NCTC10376__.RAST.CDS.1232 or Proteus_vulgaris_NCTC10376__.RAST.CDS.2749.
- phosphate + xanthosine ⇌ alpha-D-Ribose 1-phosphate + Xanthine in the cytoplasm. Purine-Nucleoside Phosphorylase (Xanthosine) (EC 2.4.2.-, 2.4.2.1), encoded by Proteus_vulgaris_NCTC10376__.RAST.CDS.1229 or Proteus_vulgaris_NCTC10376__.RAST.CDS.1232 or Proteus_vulgaris_NCTC10376__.RAST.CDS.2749.
- P(1),P(4)-bis(5-adenosyl) tetraphosphate(4-) + H2O → 2 ADP + 2 H+ in the cytoplasm. Ap4A hydrolase (EC 3.6.1.41), encoded by Proteus_vulgaris_NCTC10376__.RAST.CDS.2839.
- H2O + adenosine 3,5-bismonophosphate(4-) → AMP + phosphate in the cytoplasm. 3, 5-Bisphosphate Nucleotidase (EC 3.1.3.7, 3.1.3.97), encoded by Proteus_vulgaris_NCTC10376__.RAST.CDS.1862.
- ATP + Cytidine → ADP + CMP + H+ in the cytoplasm. ATPcytidine 5-Phosphotransferase (EC 2.7.1.213, 2.7.1.48), encoded by Proteus_vulgaris_NCTC10376__.RAST.CDS.929.
- Cytidine + GTP → CMP + GDP + H+ in the cytoplasm. cytidine kinase (GTP) (EC 2.7.1.213, 2.7.1.48), encoded by Proteus_vulgaris_NCTC10376__.RAST.CDS.929.
- ATP + CMP ⇌ ADP + CDP in the cytoplasm. Cytidylate Kinase (CMP) (EC 2.7.4.14, 2.7.4.25), encoded by Proteus_vulgaris_NCTC10376__.RAST.CDS.864.
- ATP + CDP ⇌ ADP + CTP in the cytoplasm. Nucleoside-Diphosphate Kinase (ATP:CDP) (EC 2.7.4.6), encoded by Proteus_vulgaris_NCTC10376__.RAST.CDS.3299.
- CTP + H2O + H+ → Ammonium + UTP in the cytoplasm. dCTP deaminase (EC 3.5.4.13), encoded by Proteus_vulgaris_NCTC10376__.RAST.CDS.928.
- ATP + Ammonium + UTP → ADP + CTP + 2 H+ + phosphate in the cytoplasm. CTP Synthase (NH3) (EC 6.3.4.2), encoded by Proteus_vulgaris_NCTC10376__.RAST.CDS.1280.
- CTP + Reduced thioredoxin → dCTP + H2O + Oxidized thioredoxin in the cytoplasm. ribonucleoside-triphosphate reductase (CTP) (EC 1.17.4.2), encoded by Proteus_vulgaris_NCTC10376__.RAST.CDS.1802.
- dCTP + H2O + H+ → dUTP + Ammonium in the cytoplasm. dCTP deaminase (EC 3.5.4.13), encoded by Proteus_vulgaris_NCTC10376__.RAST.CDS.928.
- ATP + dUDP ⇌ ADP + dUTP in the cytoplasm. Nucleoside-Diphosphate Kinase (ATP:dUDP) (EC 2.7.4.6), encoded by Proteus_vulgaris_NCTC10376__.RAST.CDS.3299.
- ATP + dCDP ⇌ ADP + dCTP in the cytoplasm. Nucleoside-Diphosphate Kinase (ATP:dCDP) (EC 2.7.4.6), encoded by Proteus_vulgaris_NCTC10376__.RAST.CDS.3299.
- Cytidine + UTP → CMP + H+ + UDP in the cytoplasm. UTPcytidine 5-phosphotransferase (EC 2.7.1.48), encoded by Proteus_vulgaris_NCTC10376__.RAST.CDS.929.
- ATP + UDP ⇌ ADP + UTP in the cytoplasm. Nucleoside-Diphosphate Kinase (ATP:UDP) (EC 2.7.4.6), encoded by Proteus_vulgaris_NCTC10376__.RAST.CDS.3299.
- Reduced thioredoxin + UTP → dUTP + H2O + Oxidized thioredoxin in the cytoplasm. ribonucleoside-triphosphate reductase (UTP) (EC 1.17.4.2), encoded by Proteus_vulgaris_NCTC10376__.RAST.CDS.1802.
- CDP + Reduced thioredoxin → dCDP + H2O + Oxidized thioredoxin in the cytoplasm. Ribonucleoside-Diphosphate Reductase (CDP) (EC 1.17.4.1), encoded by Proteus_vulgaris_NCTC10376__.RAST.CDS.3412 or (Proteus_vulgaris_NCTC10376__.RAST.CDS.1085 and Proteus_vulgaris_NCTC10376__.RAST.CDS.1086 and Proteus_vulgaris_NCTC10376__.RAST.CDS.1084) or Proteus_vulgaris_NCTC10376__.RAST.CDS.3413.
- ATP + dCMP ⇌ ADP + dCDP in the cytoplasm. Cytidylate Kinase (dCMP) (EC 2.7.4.13, 2.7.4.14, 2.7.4.25), encoded by Proteus_vulgaris_NCTC10376__.RAST.CDS.864.
- ATP + dGMP ⇌ ADP + dGDP in the cytoplasm. Deoxyguanylate Kinase (dGMP:ATP) (EC 2.7.4.12, 2.7.4.13, 2.7.4.8), encoded by Proteus_vulgaris_NCTC10376__.RAST.CDS.2392.
- ATP + dGDP ⇌ ADP + dGTP in the cytoplasm. Nucleoside-Diphosphate Kinase (ATP:dGDP) (EC 2.7.4.6), encoded by Proteus_vulgaris_NCTC10376__.RAST.CDS.3299.
- dGTP + H2O → Deoxyguanosine + triphosphate(5-) in the cytoplasm. Nucleoside triphosphate tripolyhydrolase (EC 3.1.5.1), encoded by Proteus_vulgaris_NCTC10376__.RAST.CDS.1287.
- AMP + triphosphate(5-) ⇌ ADP + Diphosphate in the cytoplasm. adenylate kinase (Inorganic triphosphate) (EC 2.7.4.3), encoded by Proteus_vulgaris_NCTC10376__.RAST.CDS.2983.
- ATP + Deoxyuridine → ADP + dUMP + H+ in the cytoplasm. Deoxyuridine Kinase (ATP:Deoxyuridine) (EC 2.7.1.145, 2.7.1.21), encoded by Proteus_vulgaris_NCTC10376__.RAST.CDS.3877.
- dUMP + 5,10-Methylenetetrahydrofolate → 7,8-Dihydrofolate + dTMP in the cytoplasm. Thymidylate Synthase (EC 2.1.1.45), encoded by Proteus_vulgaris_NCTC10376__.RAST.CDS.2857.
- ATP + dTMP → ADP + dTDP in the cytoplasm. DTMP Kinase (EC 2.7.4.12, 2.7.4.13, 2.7.4.9), encoded by Proteus_vulgaris_NCTC10376__.RAST.CDS.739.
- ATP + dTDP ⇌ ADP + dTTP in the cytoplasm. Nucleoside-Diphosphate Kinase (ATP:dTDP) (EC 2.7.4.6), encoded by Proteus_vulgaris_NCTC10376__.RAST.CDS.3299.
- Deoxyuridine + phosphate ⇌ 2-Deoxy-D-ribose 1-phosphate + uracil in the cytoplasm. Deoxyuridine Phosphorylase (EC 2.4.2.1, 2.4.2.2, 2.4.2.3, 2.4.2.4), encoded by Proteus_vulgaris_NCTC10376__.RAST.CDS.1229 or Proteus_vulgaris_NCTC10376__.RAST.CDS.1232 or Proteus_vulgaris_NCTC10376__.RAST.CDS.2749.
- Guanosine 3-diphosphate 5-triphosphate + H2O → H+ + phosphate + Guanosine 3,5-bis(diphosphate) in the cytoplasm. guanosine-5-triphosphate,3-diphosphate diphosphatase (EC 3.6.1.40), encoded by Proteus_vulgaris_NCTC10376__.RAST.CDS.1938.
- H2O + Guanosine 3,5-bis(diphosphate) → GDP + Diphosphate in the cytoplasm. guanosine-3,5-bis(diphosphate) 3-diphosphatase (EC 3.1.7.2), encoded by Proteus_vulgaris_NCTC10376__.RAST.CDS.2390.
- H2O + IMP + NAD+ → H+ + NADH + Xanthosine 5-phosphate in the cytoplasm. IMP Dehydrogenase (EC 1.1.1.205), encoded by Proteus_vulgaris_NCTC10376__.RAST.CDS.3734.
- ATP + L-glutamine + H2O + Xanthosine 5-phosphate → AMP + L-glutamate + GMP + 2 H+ + Diphosphate in the cytoplasm. GMP Synthase (EC 6.3.5.2), encoded by Proteus_vulgaris_NCTC10376__.RAST.CDS.3735.
- ATP + GMP ⇌ ADP + GDP in the cytoplasm. Guanylate Kinase (GMP:ATP) (EC 2.7.4.8), encoded by Proteus_vulgaris_NCTC10376__.RAST.CDS.2392.
- dATP + GMP ⇌ dADP + GDP in the cytoplasm. guanylate kinase (GMPdATP) (EC 2.7.4.8), encoded by Proteus_vulgaris_NCTC10376__.RAST.CDS.2392.
- ATP + dADP ⇌ ADP + dATP in the cytoplasm. Nucleoside-Diphosphate Kinase (ATP:dADP) (EC 2.7.4.6), encoded by Proteus_vulgaris_NCTC10376__.RAST.CDS.3299.
- ATP + dAMP(2-) ⇌ ADP + dADP in the cytoplasm. ATP:AMP Phosphotransferase Ec:2.7.4.11, encoded by Proteus_vulgaris_NCTC10376__.RAST.CDS.2983.
- GMP + H2O → Guanosine + phosphate in the cytoplasm. 5-Nucleotidase (GMP) (EC 3.1.3.5), encoded by Proteus_vulgaris_NCTC10376__.RAST.CDS.2989 or Proteus_vulgaris_NCTC10376__.RAST.CDS.797 or Proteus_vulgaris_NCTC10376__.RAST.CDS.1458.
- Guanosine + H2O → Guanine + D-ribose in the cytoplasm. Guanosine ribohydrolase (EC 3.2.2.1), encoded by Proteus_vulgaris_NCTC10376__.RAST.CDS.818.
- ATP + Guanosine → ADP + GMP + H+ in the cytoplasm. guanosine kinase (EC 2.7.1.73), encoded by Proteus_vulgaris_NCTC10376__.RAST.CDS.2986.
- H2O + Xanthosine 5-phosphate → phosphate + xanthosine in the cytoplasm. 5-Nucleotidase (XMP) (EC 3.1.3.5), encoded by Proteus_vulgaris_NCTC10376__.RAST.CDS.1458 or Proteus_vulgaris_NCTC10376__.RAST.CDS.797 or Proteus_vulgaris_NCTC10376__.RAST.CDS.2989.
- H2O + xanthosine → D-ribose + Xanthine in the cytoplasm. Xanthosine hydrolase (EC 3.2.2.8), encoded by Proteus_vulgaris_NCTC10376__.RAST.CDS.818.
- H2O + Inosine → Hypoxanthine + D-ribose in the cytoplasm. Inosine hydrolase (EC 3.2.2.8), encoded by Proteus_vulgaris_NCTC10376__.RAST.CDS.818.
- ATP + GDP ⇌ ADP + GTP in the cytoplasm. Nucleoside-Diphosphate Kinase (ATP:GDP) (EC 2.7.4.6), encoded by Proteus_vulgaris_NCTC10376__.RAST.CDS.3299.
- dAMP(2-) + H2O → 2-deoxyadenosine + phosphate in the cytoplasm. 5-Nucleotidase (dAMP) (EC 3.1.3.5, 3.1.3.89), encoded by Proteus_vulgaris_NCTC10376__.RAST.CDS.797 or Proteus_vulgaris_NCTC10376__.RAST.CDS.1458 or Proteus_vulgaris_NCTC10376__.RAST.CDS.2989.
- 2-deoxyadenosine + H2O + H+ → Deoxyinosine + Ammonium in the cytoplasm. Deoxyadenosine Deaminase (EC 3.5.4.4), encoded by Proteus_vulgaris_NCTC10376__.RAST.CDS.342.
- AMP + H2O → Adenosine + phosphate in the cytoplasm. 5-Nucleotidase (AMP) (EC 3.1.3.5), encoded by Proteus_vulgaris_NCTC10376__.RAST.CDS.797 or Proteus_vulgaris_NCTC10376__.RAST.CDS.1458 or Proteus_vulgaris_NCTC10376__.RAST.CDS.2989.
- dGMP + H2O → Deoxyguanosine + phosphate in the cytoplasm. 5-Nucleotidase (dGMP) (EC 3.1.3.5, 3.1.3.89), encoded by Proteus_vulgaris_NCTC10376__.RAST.CDS.797 or Proteus_vulgaris_NCTC10376__.RAST.CDS.1458 or Proteus_vulgaris_NCTC10376__.RAST.CDS.2989.
- ADP + Reduced thioredoxin → dADP + H2O + Oxidized thioredoxin in the cytoplasm. Ribonucleoside-Diphosphate Reductase (ADP) (EC 1.17.4.1), encoded by Proteus_vulgaris_NCTC10376__.RAST.CDS.3412 or (Proteus_vulgaris_NCTC10376__.RAST.CDS.1086 and Proteus_vulgaris_NCTC10376__.RAST.CDS.1085 and Proteus_vulgaris_NCTC10376__.RAST.CDS.1084) or Proteus_vulgaris_NCTC10376__.RAST.CDS.3413.
- GDP + Reduced thioredoxin → dGDP + H2O + Oxidized thioredoxin in the cytoplasm. Ribonucleoside-Diphosphate Reductase (GDP) (EC 1.17.4.1), encoded by Proteus_vulgaris_NCTC10376__.RAST.CDS.3412 or (Proteus_vulgaris_NCTC10376__.RAST.CDS.1086 and Proteus_vulgaris_NCTC10376__.RAST.CDS.1085 and Proteus_vulgaris_NCTC10376__.RAST.CDS.1084) or Proteus_vulgaris_NCTC10376__.RAST.CDS.3413.
- Reduced thioredoxin + UDP → dUDP + H2O + Oxidized thioredoxin in the cytoplasm. Ribonucleoside-Diphosphate Reductase (UDP) (EC 1.17.4.1), encoded by Proteus_vulgaris_NCTC10376__.RAST.CDS.3412 or (Proteus_vulgaris_NCTC10376__.RAST.CDS.1085 and Proteus_vulgaris_NCTC10376__.RAST.CDS.1086 and Proteus_vulgaris_NCTC10376__.RAST.CDS.1084) or Proteus_vulgaris_NCTC10376__.RAST.CDS.3413.
- ATP + Reduced thioredoxin → dATP + H2O + Oxidized thioredoxin in the cytoplasm. ribonucleoside-triphosphate reductase (ATP) (EC 1.17.4.2), encoded by Proteus_vulgaris_NCTC10376__.RAST.CDS.1802.
- GTP + Reduced thioredoxin → dGTP + H2O + Oxidized thioredoxin in the cytoplasm. ribonucleoside-triphosphate reductase (GTP) (EC 1.17.4.2), encoded by Proteus_vulgaris_NCTC10376__.RAST.CDS.1802.
- ATP + H+ + sulfate → 5-adenylyl sulfate(2-) + Diphosphate in the cytoplasm. Sulfate Adenylyltransferase (EC 2.7.7.4), encoded by Proteus_vulgaris_NCTC10376__.RAST.CDS.2932 or Proteus_vulgaris_NCTC10376__.RAST.CDS.2933.
- 5-adenylyl sulfate(2-) + ATP → ADP + H+ + Phosphoadenosine phosphosulfate in the cytoplasm. Adenylyl-Sulfate Kinase (EC 2.7.1.25), encoded by Proteus_vulgaris_NCTC10376__.RAST.CDS.2934.
- ATP + Thymidine → ADP + dTMP + H+ in the cytoplasm. Thymidine Kinase (ATP:Thymidine) (EC 2.7.1.145, 2.7.1.21), encoded by Proteus_vulgaris_NCTC10376__.RAST.CDS.3877.
- Cytidine + ITP(3-) → CMP + H+ + IDP(3-) in the cytoplasm. ITPcytidine 5-phosphotransferase (EC 2.7.4.14), encoded by Proteus_vulgaris_NCTC10376__.RAST.CDS.864.
- ATP + IDP(3-) ⇌ ADP + ITP(3-) in the cytoplasm. Nucleoside-Diphosphate Kinase (ATP:IDP) (EC 2.7.4.6), encoded by Proteus_vulgaris_NCTC10376__.RAST.CDS.3299.